Redox homeostasis > controlled reactive oxygen generation
Solanum tuberosum, MapMan bin assignment (PLAZA 5.0)

Identifier: 10.1
Parent bin: Redox homeostasis
Child terms with annotated genes: Redox homeostasis > controlled reactive oxygen generation > NADPH-oxidase (Rboh) (7)

Redox homeostasis > controlled reactive oxygen generation > NADPH-oxidase (Rboh) (7):
- LOC102581762 (putative respiratory burst oxidase homolog protein H)
- PGSC0003DMG400025701
- LOC102592652 (putative respiratory burst oxidase homolog protein H)
- LOC102588492 (respiratory burst oxidase homolog protein E-like)
- PGSC0003DMG400012316
- LOC102603596 (respiratory burst oxidase homolog protein B-like)
- PGSC0003DMG400014168
